FAD biosynthesis in Nostoc cycadae WK-1

Class: Cofactor biosynthesis. Proteins placed by automatic annotation (unreviewed entries).

Sub-pathway: FAD from FMN
Step 1 of 1: FAD synthase (EC 2.7.7.2); riboflavin kinase (EC 2.7.1.26). Genes: NCWK1_4102 (A0A2H6LM86)
  FMN + ATP + H(+) = FAD + diphosphate [RHEA:17237]
  riboflavin + ATP = FMN + ADP + H(+) [RHEA:14357]
